Organism: Rattus norvegicus (translated from human by orthology)
Evidence: text mining, prediction, high-throughput screens or automatic expansion of pathway diagrams; not curated as such by hand

Text-mined or predicted regulation:
Transcription factors without a cited paper, each regulates transcription of [this gene product]: A0A8I5ZMQ8 [PAZAR, DoRothEA confidence D]

Target: Zc3h11d
Identifier: R9PXT2